Vesicle trafficking > exocytic trafficking > exocytosis regulation > Exocyst-associated SCD complex > component SCD2
Fragaria vesca, MapMan bin assignment (PLAZA 5.0)

Identifier: 22.5.2.1.2
Parent bin: Vesicle trafficking > exocytic trafficking > exocytosis regulation > Exocyst-associated SCD complex

Genes assigned to this bin (3):
- FvH4_5g09200
- FvH4_4g22850
- FvH4_6g04230
